Organism: Rhodopseudomonas pseudopalustris. Proteins placed by automatic annotation (unreviewed entries).

Sub-pathway: sulfite from sulfate
Step 1 of 3: sulfate adenylyltransferase (EC 2.7.7.4); adenylyl-sulfate kinase (EC 2.7.1.25). Genes: cysC (SAMN05444123_102158, A0A1H8NL96)
  sulfate + ATP + H(+) = adenosine 5'-phosphosulfate + diphosphate [RHEA:18133]
  adenosine 5'-phosphosulfate + ATP = 3'-phosphoadenylyl sulfate + ADP + H(+) [RHEA:24152]

Pathway: hydrogen sulfide biosynthesis (sulfur metabolism) in Rhodopseudomonas pseudopalustris.
